Organism: Lolium perenne
Source: MapMan bin assignment (PLAZA 5.0)

Genes assigned to this bin (1):
- V3.Lp_chr7_0.1G6496

MapMan bin: RNA biosynthesis > RNA polymerase II-dependent transcription > transcription initiation > TFIIh basal transcription factor complex > core module > component TFB2
Identifier: 15.3.3.5.1.5
Parent bin: RNA biosynthesis > RNA polymerase II-dependent transcription > transcription initiation > TFIIh basal transcription factor complex > core module
